Chromatin organisation > post-translational histone modification > histone lysine methylation > AOD group histone demethylase activities
Schrenkiella parvula, MapMan bin assignment (PLAZA 5.0)

Identifier: 12.3.3.7
Parent bin: Chromatin organisation > post-translational histone modification > histone lysine methylation
Child terms with annotated genes: Chromatin organisation > post-translational histone modification > histone lysine methylation > AOD group histone demethylase activities > lysine-specific demethylase (LDL/KDM1) (2); Chromatin organisation > post-translational histone modification > histone lysine methylation > AOD group histone demethylase activities > lysine-specific demethylase (LDL3) (1)

Chromatin organisation > post-translational histone modification > histone lysine methylation > AOD group histone demethylase activities > lysine-specific demethylase (LDL/KDM1) (2):
Sp3g11880 Sp3g08660

Chromatin organisation > post-translational histone modification > histone lysine methylation > AOD group histone demethylase activities > lysine-specific demethylase (LDL3) (1):
Sp7g14830
